Pyruvate fermentation to lactate in Elaeis guineensis

Class: Fermentation. Proteins placed by automatic annotation (unreviewed entries).

Sub-pathway: (S)-lactate from pyruvate
Step 1 of 1: L-lactate dehydrogenase (EC 1.1.1.27). Genes: LOC105054989 (A0A6I9RZ77), LOC105059508 (A0A6I9SK96)
  (S)-lactate + NAD(+) = pyruvate + NADH + H(+) [RHEA:23444]
